AGORA2 Olegusella massiliensis DSM 101849: Terpenoid backbone biosynthesis
Organism: Olegusella massiliensis DSM 101849
12 reactions and 7 genes.
Reactions are grouped by the subsystem they have in other AGORA2 strains.

reaction | equation | compartment | EC | gene rule | PMID
1-deoxy-D-xylulose 5-phosphate synthase | Glyceraldehyde 3-phosphate + H+ + Pyruvate => CO2 + 1-deoxy-D-xylulose 5-phosphate | cytoplasm | 4.1.3.37 | BN4314_RS00845 | -
1-deoxy-D-xylulose reductoisomerase, reversible | 1-deoxy-D-xylulose 5-phosphate + H+ + NADPH <=> 2-C-methyl-D-erythritol 4-phosphate + NADP+ | cytoplasm | 1.1.1.267 | BN4314_RS07615 | -
2-C-methyl-D-erythritol 4-phosphate cytidylyltransferase | 2-C-methyl-D-erythritol 4-phosphate + CTP + H+ => 4-(cytidine 5-diphospho)-2-C-methyl-D-erythritol + Diphosphate | cytoplasm | 2.7.7.60 | BN4314_RS03510 | -
4-(cytidine 5-diphospho)-2-C-methyl-D-erythritol kinase | 4-(cytidine 5-diphospho)-2-C-methyl-D-erythritol + ATP => 2-phospho-4-(cytidine 5-diphospho)-2-C-methyl-D-erythritol + ADP + H+ | cytoplasm | 2.7.1.148 | BN4314_RS03600 | -
2-C-methyl-D-erythritol 2,4-cyclodiphosphate synthase | 2-phospho-4-(cytidine 5-diphospho)-2-C-methyl-D-erythritol => 2-C-methyl-D-erythritol 2,4-cyclodiphosphate + CMP | cytoplasm | 4.6.1.12 | BN4314_RS03505 | -
2C-methyl-D-erythritol 2,4 cyclodiphosphate dehydratase | 2-C-methyl-D-erythritol 2,4-cyclodiphosphate + NADH => 1-hydroxy-2-methyl-2-(E)-butenyl 4-diphosphate + H2O + NAD+ | cytoplasm | 1.17.7.1 | - | -
1-hydroxy-2-methyl-2-(E)-butenyl 4-diphosphate reductase (dmpp) | 1-hydroxy-2-methyl-2-(E)-butenyl 4-diphosphate + H+ + NADH => Dimethylallyl diphosphate + H2O + NAD+ | cytoplasm | 1.17.1.2 | BN4314_RS00220 | -
isopentenyl-diphosphateNAD(P)+ oxidoreductase | 1-hydroxy-2-methyl-2-(E)-butenyl 4-diphosphate + H+ + NADPH => H2O + Isopentenyl diphosphate + NADP+ | cytoplasm | 1.17.1.2 | BN4314_RS00220 | -
all-trans-Heptaprenyltransferase | all-trans-Heptaprenyl diphosphate + Isopentenyl diphosphate => all-trans-Octaprenyl diphosphate + Diphosphate | cytoplasm | 2.5.1.90 | - | -
di-trans,poly-cis-Decaprenyl-diphosphate:isopentenyl-diphosphate | 7 Isopentenyl diphosphate + trans,trans,cis-Geranylgeranyl diphosphate => 7 Diphosphate + Undecaprenyl diphosphate | cytoplasm | 2.5.1.31 | - | -
prenyl transferase | Farnesyl diphosphate + 4 Isopentenyl diphosphate => all-trans-Heptaprenyl diphosphate + 4 Diphosphate | cytoplasm | 2.5.1.30 | - | -
1-Deoxy-D-xylulose kinase | ATP + 1-deoxy-D-xylulose => ADP + 1-deoxy-D-xylulose 5-phosphate + H+ | cytoplasm | 2.7.1 | BN4314_RS01210 | -

Genes: BN4314_RS03600, BN4314_RS00220, BN4314_RS07615, BN4314_RS00845, BN4314_RS01210, BN4314_RS03505, BN4314_RS03510